Organism: Bacteroides graminisolvens DSM 19988 = JCM 15093. Proteins placed by automatic annotation (unreviewed entries).

Sub-pathway: CDP-diacylglycerol from sn-glycerol 3-phosphate
Step 3 of 3: phosphatidate cytidylyltransferase (EC 2.7.7.41). Genes: JCM15093_947 (A0A069D050)
  a 1,2-diacyl-sn-glycero-3-phosphate + CTP + H(+) = a CDP-1,2-diacyl-sn-glycerol + diphosphate [RHEA:16229]

Pathway: CDP-diacylglycerol biosynthesis (phospholipid metabolism) in Bacteroides graminisolvens DSM 19988 = JCM 15093.
